One subsystem of KBase model GCF_000191585.1, a genome-scale metabolic model of Methanobacterium lacus: 13 reactions and 12 genes.
The model file names no subsystems; reactions are grouped by the subsystem or pathway that their identifiers have in BiGG, VMH, KEGG or MetaCyc, so a group may be only a fragment of its pathway.

1. acetyl-CoA:L-serine O-acetyltransferase, EC 2.3.1.30
   Acetyl-CoA + L-Serine -> CoA + O-Acetyl-L-serine  (cytosol)
   Genes: cysE [METBO_RS05905]

2. O3-acetyl-L-serine:hydrogen-sulfide 2-amino-2-carboxyethyltransferase, EC 2.5.1.47, 2.5.1.65
   H2S + O-Acetyl-L-serine -> Acetate + L-Cysteine  (cytosol)
   Genes: cysK [METBO_RS05910]

3. L-Cysteine hydrogen-sulfide-lyase (deaminating; pyruvate-forming), EC 4.1.99.1, 4.4.1.1, 4.4.1.28
   H2O + L-Cysteine -> NH3 + Pyruvate + H+ + H2S  (cytosol)
   Genes: METBO_RS06350 or METBO_RS05935

4. O4-succinyl-L-homoserine:hydrogen sulfide S-(3-amino-3-carboxypropyl)transferase, EC 2.5.1.-, 2.5.1.48
   H2S + O-Succinyl-L-homoserine -> Succinate + Homocysteine  (cytosol)
   Genes: METBO_RS06070

5. 5-Methyltetrahydropteroyltri-L-glutamate:L-homocysteine S-methyltransferase, EC 2.1.1.14
   Homocysteine + 5-Methyltetrahydropteroyltri-L-glutamate <-> L-Methionine + Tetrahydropteroyltri-L-glutamate  (cytosol)
   Genes: METBO_RS10855

6. ATP:L-methionine S-adenosyltransferase, EC 2.5.1.6
   H2O + ATP + L-Methionine -> Phosphate + PPi + S-Adenosyl-L-methionine + H+  (cytosol)
   Genes: METBO_RS00780

7. L-methionine:oxidized-thioredoxin S-oxidoreductase, EC 1.8.4.13, 1.8.4.14
   H2O + L-Methionine + trdox <-> L-Methionine S-oxide + trdrd  (cytosol)
   Genes: msrA [METBO_RS07050]

8. O-acetyl-L-homoserine acetate-lyase (L-homocysteine forming)
   H2S2O3 + O-Acetyl-L-homoserine + trdrd -> Acetate + H+ + Sulfite + Homocysteine + trdox  (cytosol)
   Genes: METBO_RS06070

9. S-Adenosyl-L-homocysteine hydrolase, EC 3.3.1.1
   H2O + S-Adenosyl-homocysteine <-> Homocysteine + Adenosine  (cytosol)
   Genes: ahcY [METBO_RS10205]

10. O-acetyl-L-homoserine:hydrogen sulfide S-(3-amino-3-carboxypropyl)transferase, EC 2.5.1.49, 4.2.99.10
   H2S + O-Acetyl-L-homoserine -> Acetate + Homocysteine  (cytosol)
   Genes: METBO_RS06070

11. S-methyl-5'-thioadenosine:phosphate S-methyl-5-thio-alpha-D-ribosyl-transferase, EC 2.4.2.28
   Phosphate + 5-Methylthioadenosine <-> Adenine + methylthioribose-1-phosphate  (cytosol)
   Genes: mtnP [METBO_RS02835]

12. 5-Methylthio-5-deoxy-D-ribose-1-phosphate ketol-isomerase, EC 5.3.1.23
   methylthioribose-1-phosphate <-> methylthioribulose-1-phosphate  (cytosol)
   Genes: mtnA [METBO_RS03515]

13. Acetyl-CoA:L-homoserine O-acetyltransferase, EC 2.3.1.31
   Acetyl-CoA + L-Homoserine -> CoA + O-Acetyl-L-homoserine  (cytosol)
   Genes: metX [METBO_RS06075]

Genes: cysE, cysK, mtnA, mtnP, METBO_RS06070, METBO_RS10855, METBO_RS06350, METBO_RS05935, METBO_RS00780, msrA, metX, ahcY

Subsystem: Cysteine and methionine metabolism